Pyridoxine 5'-phosphate biosynthesis in Actibacterium lipolyticum

Class: Cofactor biosynthesis. Proteins placed by automatic annotation (unreviewed entries).

Sub-pathway: pyridoxine 5'-phosphate from D-erythrose 4-phosphate
Step 4 of 5: 4-hydroxythreonine-4-phosphate dehydrogenase (EC 1.1.1.262). Genes: pdxA (COL8621_01341, A0A238JV24)
  4-(phosphooxy)-L-threonine + NAD(+) = 3-amino-2-oxopropyl phosphate + CO2 + NADH [RHEA:32275]
Step 5 of 5: pyridoxine 5'-phosphate synthase (EC 2.6.99.2). Genes: pdxJ (COL8621_00137, A0A238JLM5)
  3-amino-2-oxopropyl phosphate + 1-deoxy-D-xylulose 5-phosphate = pyridoxine 5'-phosphate + phosphate + 2 H2O + H(+) [RHEA:15265]
